GMP biosynthesis in Manacus vitellinus

Class: Purine metabolism. Proteins placed by automatic annotation (unreviewed entries).

Sub-pathway: GMP from XMP (L-Gln route)
Step 1 of 1: GMP synthase (glutamine-hydrolyzing) (EC 6.3.5.2). Genes: N305_10104 (A0A093QJL5)
  XMP + L-glutamine + ATP + H2O = GMP + L-glutamate + AMP + diphosphate + 2 H(+) [RHEA:11680]
